A KEGG organism pathway
Organism: Jeotgalibaca sp. PTS2502 (Prokaryotes > Bacteria > Bacilli > Jeotgalibaca)
Derived from the reference map by orthology, which does not show that the pathway is active here.

## Reaction sequence 1 (genes listed for only part of it)
1) Phosphoenolpyruvate + D-Erythrose 4-phosphate => 2-Dehydro-3-deoxy-D-arabino-heptonate 7-phosphate. Phosphoenolpyruvate + D-Erythrose 4-phosphate + H2O <=> 2-Dehydro-3-deoxy-D-arabino-heptonate 7-phosphate + Orthophosphate (R01826, EC 2.5.1.54). Catalysed by 3-deoxy-7-phosphoheptulonate synthase: BW721_11335; 3-deoxy-7-phosphoheptulonate synthase: BW721_01790.
2) 2-Dehydro-3-deoxy-D-arabino-heptonate 7-phosphate => 3-Dehydroquinate. 2-Dehydro-3-deoxy-D-arabino-heptonate 7-phosphate <=> 3-Dehydroquinate + Orthophosphate (R03083, EC 4.2.3.4). Catalysed by 3-dehydroquinate synthase: BW721_01795.
3) 3-Dehydroquinate <=> 3-Dehydroshikimate. 3-Dehydroquinate <=> 3-Dehydroshikimate + H2O (R03084, EC 4.2.1.10). Catalysed by 3-dehydroquinate dehydratase II: BW721_08425.
4) 3-Dehydroshikimate <=> Shikimate. Reaction R02413. No gene is listed for this step.
5) Shikimate => Shikimate 3-phosphate. ATP + Shikimate <=> ADP + Shikimate 3-phosphate (R02412, EC 2.7.1.71). Catalysed by shikimate kinase: BW721_01815.
6) Shikimate 3-phosphate <=> 5-O-(1-Carboxyvinyl)-3-phosphoshikimate. Phosphoenolpyruvate + Shikimate 3-phosphate <=> Orthophosphate + 5-O-(1-Carboxyvinyl)-3-phosphoshikimate (R03460, EC 2.5.1.19). Catalysed by 3-phosphoshikimate 1-carboxyvinyltransferase: BW721_01810.
7) 5-O-(1-Carboxyvinyl)-3-phosphoshikimate => Chorismate. 5-O-(1-Carboxyvinyl)-3-phosphoshikimate <=> Chorismate + Orthophosphate (R01714, EC 4.2.3.5). Catalysed by chorismate synthase: BW721_01805.

## Reaction sequence 2 (genes listed for only part of it)
1) Chorismate => Anthranilate. Chorismate + Ammonia <=> Anthranilate + Pyruvate + H2O (R00985, EC 4.1.3.27). Catalysed by anthranilate synthase component I: BW721_06355; anthranilate synthase component II: BW721_06350. Alternatively: Chorismate + L-Glutamine <=> Anthranilate + Pyruvate + L-Glutamate (R00986, EC 4.1.3.27). Catalysed by anthranilate synthase component I: BW721_06355; anthranilate synthase component II: BW721_06350.
2) Anthranilate <=> N-(5-Phospho-D-ribosyl)anthranilate. N-(5-Phospho-D-ribosyl)anthranilate + Diphosphate <=> Anthranilate + 5-Phospho-alpha-D-ribose 1-diphosphate (R01073, EC 2.4.2.18). Catalysed by anthranilate phosphoribosyltransferase: BW721_06345.
3) N-(5-Phospho-D-ribosyl)anthranilate <=> 1-(2-Carboxyphenylamino)-1-deoxy-D-ribulose 5-phosphate. Reaction R03509. No gene is listed for this step.
4) 1-(2-Carboxyphenylamino)-1-deoxy-D-ribulose 5-phosphate <=> Indoleglycerol phosphate. Reaction R03508. No gene is listed for this step.
5) Indoleglycerol phosphate <=> L-Tryptophan. L-Serine + Indoleglycerol phosphate <=> L-Tryptophan + D-Glyceraldehyde 3-phosphate + H2O (R02722, EC 4.2.1.20). Catalysed by tryptophan synthase alpha chain: BW721_06330; tryptophan synthase beta chain: BW721_06335.

## Reaction sequence 3
1) Chorismate <=> Prephenate (R01715, EC 5.4.99.5). Catalysed by chorismate mutase: BW721_01785; chorismate mutase / prephenate dehydratase: BW721_00880.
2) Prephenate => Phenylpyruvate. Prephenate <=> Phenylpyruvate + H2O + CO2 (R01373, EC 4.2.1.51). Catalysed by chorismate mutase / prephenate dehydratase: BW721_00880.
3) Phenylpyruvate <=> L-Phenylalanine. L-Phenylalanine + 2-Oxoglutarate <=> Phenylpyruvate + L-Glutamate (R00694, EC 2.6.1.9). Catalysed by histidinol-phosphate aminotransferase: BW721_06300.

## Reaction sequence 4
1) Chorismate <=> Prephenate. Reaction R01715 (BW721_01785, BW721_00880), as in step 1 of reaction sequence 3.
2) Prephenate <=> 3-(4-Hydroxyphenyl)pyruvate. Prephenate + NAD+ <=> 3-(4-Hydroxyphenyl)pyruvate + CO2 + NADH + H+ (R01728, EC 1.3.1.12). Catalysed by prephenate dehydrogenase: BW721_00885.
3) 3-(4-Hydroxyphenyl)pyruvate <=> L-Tyrosine. L-Tyrosine + 2-Oxoglutarate <=> 3-(4-Hydroxyphenyl)pyruvate + L-Glutamate (R00734, EC 2.6.1.9). Catalysed by histidinol-phosphate aminotransferase: BW721_06300.

## Further reactions
* L-Arogenate => L-Phenylalanine. L-Arogenate <=> L-Phenylalanine + H2O + CO2 (R00691, EC 4.2.1.51). Catalysed by chorismate mutase / prephenate dehydratase: BW721_00880.
* Indoleglycerol phosphate <=> Indole. Indoleglycerol phosphate <=> Indole + D-Glyceraldehyde 3-phosphate (R02340, EC 4.2.1.20). Catalysed by tryptophan synthase alpha chain: BW721_06330; tryptophan synthase beta chain: BW721_06335.
* Indole => L-Tryptophan. L-Serine + Indole <=> L-Tryptophan + H2O (R00674, EC 4.2.1.20). Catalysed by tryptophan synthase alpha chain: BW721_06330; tryptophan synthase beta chain: BW721_06335.

The pathway described above: Phenylalanine, tyrosine and tryptophan biosynthesis - Jeotgalibaca sp. PTS2502
KEGG pathway jep00400
Class: Metabolism > Amino acid metabolism
